Pathway: Tryptophan metabolism - Nocardiopsis flavescens
KEGG pathway nfe00380
Organism: Nocardiopsis flavescens (Prokaryotes > Bacteria > Actinomycetota > Nocardiopsis)
Projected from a reference pathway through KEGG orthologs, so not all of it need apply to this organism.
Only part of this genome's gene assignments is listed here.
Class: Metabolism > Amino acid metabolism

[Reactions]
- (Indol-3-yl)acetamide => Indole-3-acetate. (Indol-3-yl)acetamide + H2O <=> Indole-3-acetate + Ammonia (R03096, EC 3.5.1.4). Catalysed by amidase: HUT17_00695.
- 2-Oxoadipate => Glutaryl-CoA. 2-Oxoadipate + CoA + NAD+ <=> Glutaryl-CoA + CO2 + NADH + H+ (R01933, EC 1.2.1.-). Catalysed by dihydrolipoyl dehydrogenase: lpdA (HUT17_01285).
- Acetoacetyl-CoA => Acetyl-CoA. 2 Acetyl-CoA <=> CoA + Acetoacetyl-CoA (R00238, EC 2.3.1.9). Catalysed by acetyl-CoA C-acetyltransferase: HUT17_03925.
